Fatty acid biosynthesis in Daphnia magna

Class: Lipid metabolism. Proteins placed by automatic annotation (unreviewed entries).

Member: very-long-chain (3R)-3-hydroxyacyl-CoA dehydratase (EC 4.2.1.134). Genes: APZ42_030678 (A0A164NH61), APZ42_029330 (A0A164PQZ2)
  a very-long-chain (3R)-3-hydroxyacyl-CoA = a very-long-chain (2E)-enoyl-CoA + H2O [RHEA:45812]
Other members. Genes: APZ42_028987 (A0A164Q068)
